Anaplerotic Reactions in Massilia timonae NEU
Subsystem of EMBL GEMs Massilia timonae NEU, a genome-scale metabolic model of Massilia timonae NEU. It holds 7 reactions and 9 genes.
The model file names no subsystems; reactions are grouped by the subsystem or pathway that their identifiers have in BiGG, VMH, KEGG or MetaCyc, so a group may be only a fragment of its pathway.

1. Isocitrate lyase (ICL), EC 4.1.3.1
   Isocitrate => Glyoxylate + Succinate  (cytosol)
   Genes: WP_071362170.1

2. Malate synthase (MALS), EC 2.3.3.9
   Acetyl-CoA + Glyoxylate + H2O => Coenzyme A + H+ + L-Malate  (cytosol)
   Genes: WP_071363030.1

3. Malic enzyme (NADP) (ME2), EC 1.1.1.40
   L-Malate + Nicotinamide adenine dinucleotide phosphate => CO2 + Nicotinamide adenine dinucleotide phosphate - reduced + Pyruvate  (cytosol)
   Genes: WP_071361282.1

4. Inorganic diphosphatase (PPA), EC 3.6.1.1
   H2O + Diphosphate => H+ + 2 Phosphate  (cytosol)
   Genes: WP_071361916.1 or WP_071362495.1 or WP_071363277.1 or WP_071363340.1

5. Inorganic triphosphatase (PPA2), EC 3.6.1.25
   H2O + Inorganic triphosphate => H+ + Phosphate + Diphosphate  (cytosol)
   Genes: WP_071361916.1 or WP_071362495.1 or WP_071363277.1

6. Phosphoenolpyruvate carboxylase (PPC), EC 4.1.1.31
   CO2 + H2O + Phosphoenolpyruvate => H+ + Oxaloacetate + Phosphate  (cytosol)
   Genes: WP_071363350.1

7. Phosphoenolpyruvate carboxykinase (PPCK), EC 4.1.1.49
   ATP + Oxaloacetate => ADP + CO2 + Phosphoenolpyruvate  (cytosol)
   Genes: WP_071361065.1